# Cytoskeleton organisation > actin and tubulin folding > CCT chaperonin folding complex > subunit gamma (CCT3)

Organism: Digitaria exilis
Source: MapMan bin assignment (PLAZA 5.0)

Genes assigned to this bin (2):
- Dexi4A01G0014700
- Dexi4B01G0014710

Identifier: 20.3.1.3
Parent bin: Cytoskeleton organisation > actin and tubulin folding > CCT chaperonin folding complex
